Prephenate biosynthesis in Monascus purpureus

Class: Metabolic intermediate biosynthesis. Proteins placed by automatic annotation (unreviewed entries).

Sub-pathway: prephenate from chorismate
Step 1 of 1: chorismate mutase (EC 5.4.99.5). Genes: ARO7 (MPDQ_004063, A0A507QJU0)
  chorismate = prephenate [RHEA:13897]
